Gap junction - Platalea leucorodia (Eurasian spoonbill)
KEGG pathway plec04540
Organism: Platalea leucorodia (Eurasian spoonbill) (Eukaryotes > Animals > Birds > Pelecaniformes)
Genes are placed on KEGG's reference pathway by orthology. The organism may not use every step.
Only part of this genome's gene assignments is listed here.
Class: Cellular Processes > Cellular community - eukaryotes

Interactions and regulation (reference wiring, genes placed by orthology):
- Key: -> activation, -| inhibition, => induced expression, =| repressed expression, --- binding, -+- dissociation, ..> indirect effect, -/- lost interaction, ... state change.
- GJA1 --- GJA1
- PDGFA -> EGFR/PDGFRA/PDGFRB
- EGFR/PDGFRA/PDGFRB -> GRB2
- GRB2 -> SOS1/SOS2
- GJA1 --- TUBB6 group (TUBB6, TUBB3, TUBB1, TUBB, LOC309597808, LOC309598939, LOC309598959)
- MAPK7 -| GJA1 (phosphorylation)
- MAPK1 -| GJA1 (phosphorylation)
- PRKACB ..> GJA1
- PRKG2/LOC309587402 ..> GJA1
- GRM5 is linked to L-Glutamate (relation type not given)
- PLCB1/PLCB4/PLCB2 is linked to PRKCB/LOC309603889 via Diacylglycerol
- PLCB1/PLCB4/PLCB2 is linked to ITPR1/ITPR2 via D-myo-Inositol 1,4,5-trisphosphate
- PRKCB/LOC309603889 ..> GJA1
- ITPR1/ITPR2 is linked to PRKCB/LOC309603889 via Calcium cation

Genes:
- SOS1 (309588214): son of sevenless [K03099]
- SOS2 (309592833): son of sevenless [K03099]
- PRKACB (309590467): protein kinase A [K04345; EC 2.7.11.11]
- PDGFA (309590876): platelet-derived growth factor subunit A [K04359]
- EGFR (309586624): epidermal growth factor receptor [K04361; EC 2.7.10.1]
- PDGFRA (309592282): platelet-derived growth factor receptor alpha [K04363; EC 2.7.10.1]
- GRB2 (309597567): growth factor receptor-bound protein 2 [K04364]
- RAF1 (309595320): RAF proto-oncogene serine/threonine-protein kinase [K04366; EC 2.7.11.1]
- MAPK1 (309596697): mitogen-activated protein kinase 1/3 [K04371; EC 2.7.11.24]
- MAPK7 (309601330): mitogen-activated protein kinase 7 [K04464; EC 2.7.11.24]
- GRM5 (309604439): metabotropic glutamate receptor 5 [K04604]
- GNAS (309596827): guanine nucleotide-binding protein G(s) subunit alpha [K04632]
- ITPR1 (309594964): inositol 1,4,5-triphosphate receptor type 1 [K04958]
- ITPR2 (309590038): inositol 1,4,5-triphosphate receptor type 2 [K04959]
- PDGFRB (309596017): platelet-derived growth factor receptor beta [K05089; EC 2.7.10.1]
- PLCB1 (309587557): phosphatidylinositol phospholipase C, beta [K05858; EC 3.1.4.11]
- PLCB4 (309587726): phosphatidylinositol phospholipase C, beta [K05858; EC 3.1.4.11]
- PLCB2 (309592948): phosphatidylinositol phospholipase C, beta [K05858; EC 3.1.4.11]
- GJA1 (309588547): gap junction alpha-1 protein [K07372]
- TUBB6 (309589771): tubulin beta [K07375]
- TUBB3 (309593994): tubulin beta [K07375]
- TUBB1 (309597021): tubulin beta [K07375]
- LOC309597808 (309597808): tubulin beta [K07375]
- LOC309598939 (309598939): tubulin beta [K07375]
- LOC309598959 (309598959): tubulin beta [K07375]
- TUBB (309601120): tubulin beta [K07375]
- LOC309587402 (309587402): cGMP-dependent protein kinase 2 [K19477; EC 2.7.11.12]
- PRKG2 (309592722): cGMP-dependent protein kinase 2 [K19477; EC 2.7.11.12]
- PRKCB (309590903): classical protein kinase C beta type [K19662; EC 2.7.11.13]
- LOC309603889 (309603889): classical protein kinase C gamma type [K19663; EC 2.7.11.13]
